Drug-mediated inhibition of ERBB2 signaling

Organism: Canis familiaris
Source: Reactome R-CFA-9652282

Inferred computationally, by protein orthology, from the curated human pathway; names of forms and residue numbers follow that pathway's proteins.

Evidence (PubMed): 18978815, 17575237, 2566907, 18408761, 17942920, 1350088, 12214266, 28274957, 15256466, 29490608, 15374980, 20145185, 11278435, 15093539, 15173008

Part of: Signaling by ERBB2

Steps:

Step 1: ERBB2 binds TKIs
TKIs (ERBB2) [cytosol] + ERBB2:ERBIN:HSP90:CDC37 [plasma membrane] → ERBB2:TKIs:ERBIN:HSP90:CDC37 [plasma membrane]
Where:
  TKIs (ERBB2) = any of AEE788, AZ5104, Afatinib, CP-724714, CI-1033, Tykerb, HKI-272, Sapitinib, XL647
  AEE788 = AEE788 [Guide to Pharmacology:7643]
  AZ5104 = AZ5104 [Guide to Pharmacology:11580]
  Afatinib = afatinib [Guide to Pharmacology:5667]
  CP-724714 = CP-724714 [Guide to Pharmacology:7883]
  CI-1033 = canertinib [Guide to Pharmacology:5675]
  Tykerb = lapatinib [Guide to Pharmacology:5692]
  HKI-272 = neratinib [Guide to Pharmacology:5686]
  Sapitinib = sapitinib [Guide to Pharmacology:7717]
  XL647 = tesevatinib [Guide to Pharmacology:7944]
  ERBB2:ERBIN:HSP90:CDC37 = complex of CDC37, HSP90, ERBB2, ERBIN
  CDC37 (as a complex) = complex of 2 CDC37
  HSP90 = complex of 2 HSP90AA1
  ERBB2:TKIs:ERBIN:HSP90:CDC37 = complex of CDC37, HSP90, ERBIN, ERBB2:TKIs
  ERBB2:TKIs = complex of ERBB2, TKIs (ERBB2)
Evidence (PubMed): 12214266, 28274957, 17575237, 15256466, 18408761, 15374980, 20145185, 11278435, 15173008, 17942920

Members (4): CDC37, ERBB2, ERBIN, HSP90AA1